Type V secretion system in Antarctobacter heliothermus SMS3

Genome GCF_002237555.1 (Alphaproteobacteria); 1 of 4 orthologous groups present.

- TamB, Autotransporter translocation and assembly protein TamB (COG2911): ANTHELSMS3_RS20210 (WP_094036439.1, 1353 aa)
Not found in this genome: FhaC (COG2831), Hia (COG5295), EstA (COG5571)
